A KEGG organism pathway
Organism: Azospira inquinata (Prokaryotes > Bacteria > Betaproteobacteria > Azospira)
The steps and any description are KEGG's general ones. This genome's genes are matched to them by orthology.
Only part of this genome's gene assignments is listed here.

## Genes
  Azoinq_04240: phospho-N-acetylmuramoyl-pentapeptide-transferase [K01000; EC 2.7.8.13]
  alr (Azoinq_14565): alanine racemase [K01775; EC 5.1.1.1]
  Azoinq_04215: D-alanine--D-alanine ligase [K01921; EC 6.3.2.4]
  murF (Azoinq_04245): UDP-N-acetylmuramoyl-tripeptide--D-alanyl-D-alanine ligase [K01929; EC 6.3.2.10]
  murG (Azoinq_04225): undecaprenyldiphospho-muramoylpentapeptide beta-N-acetylglucosaminyltransferase [K02563; EC 2.4.1.227]

Name of this pathway: Vancomycin resistance - Azospira inquinata
KEGG pathway aiq01502
Class: Human Diseases > Drug resistance: antimicrobial
